Pyridoxal 5'-phosphate salvage in Hippocampus comes

Class: Cofactor metabolism. Proteins placed by automatic annotation (unreviewed entries).

Sub-pathway: pyridoxal 5'-phosphate from pyridoxal
Step 1 of 1: pyridoxal kinase (EC 2.7.1.35). Genes: ENSHCOG00000020338.1 (A0A3Q2Z7W1)
  pyridoxal + ATP = pyridoxal 5'-phosphate + ADP + H(+) [RHEA:10224]
  pyridoxamine + ATP = pyridoxamine 5'-phosphate + ADP + H(+) [RHEA:25104]
  pyridoxine + ATP = pyridoxine 5'-phosphate + ADP + H(+) [RHEA:25108]
Step 1 of 1: pyridoxal kinase (EC 2.7.1.35). Genes: ENSHCOG00000018782.1 (A0A3Q2ZL42)
  pyridoxal + ATP = pyridoxal 5'-phosphate + ADP + H(+) [RHEA:10224]
  pyridoxine + ATP = pyridoxine 5'-phosphate + ADP + H(+) [RHEA:25108]
  pyridoxamine + ATP = pyridoxamine 5'-phosphate + ADP + H(+) [RHEA:25104]

Not placed at a step:
Other members. Genes: ENSHCOG00000015796.1 (A0A3Q2Y545)
